MapMan bin: Nucleotide metabolism > purines
Species: Eucalyptus grandis
Database: MapMan bin assignment (PLAZA 5.0)
Identifier: 6.1
Parent bin: Nucleotide metabolism
Child terms with annotated genes: Nucleotide metabolism > purines > ribonucleotide (RN) anabolism (15); Nucleotide metabolism > purines > GMP biosynthesis (6); Nucleotide metabolism > purines > salvage pathway (7); Nucleotide metabolism > purines > phosphotransfers (10); Nucleotide metabolism > purines > catabolism (13); Nucleotide metabolism > purines > extracellular ATP (13)

Nucleotide metabolism > purines > ribonucleotide (RN) anabolism (15):
- Eucgr.L03298
- LOC104418123 (probable phosphoribosylformylglycinamidine synthase, chloroplastic/mitochondrial)
- LOC104420008 (phosphoribosylamine--glycine ligase)
- LOC104420871 (phosphoribosylamine--glycine ligase)
- LOC104421141 (phosphoribosylaminoimidazole carboxylase, chloroplastic)
- LOC104428377 (phosphoribosylglycinamide formyltransferase, chloroplastic)
- LOC104430688 (phosphoribosylformylglycinamidine cyclo-ligase, chloroplastic)
- LOC104432108 (bifunctional purine biosynthesis protein PurH)
- LOC104432451 (bifunctional purine biosynthesis protein PurH)
- LOC104441416 (adenylosuccinate synthetase 2, chloroplastic)
- LOC104445343 (adenylosuccinate synthetase 2, chloroplastic)
- LOC104448005 (phosphoribosylaminoimidazole-succinocarboxamide synthase, chloroplastic)
- LOC104448582 (phosphoribosylformylglycinamidine cyclo-ligase, chloroplastic)
- LOC104453391 (amidophosphoribosyltransferase, chloroplastic)
- LOC104454367 (adenylosuccinate lyase)

Nucleotide metabolism > purines > GMP biosynthesis (6):
LOC104419467, Eucgr.E00626, LOC104441389, LOC104445102, LOC104421999, LOC104430759

Nucleotide metabolism > purines > salvage pathway (7):
LOC104425074, LOC104437662, LOC104441887, LOC104443707, LOC104449269, LOC104449572, LOC104450571

Nucleotide metabolism > purines > phosphotransfers (10):
LOC104431233, LOC104426173, LOC104449831, Eucgr.C00416, LOC104454175, LOC104417044, LOC104426525, LOC104445222, Eucgr.L02910, Eucgr.B01158

Nucleotide metabolism > purines > catabolism (13):
Eucgr.E03319, LOC104449020, LOC104441309, LOC104421529, LOC104441965, LOC104414568, Eucgr.E03117, LOC104438231, LOC104415307, LOC104440608, LOC104421526, LOC104455620, LOC104421156

Nucleotide metabolism > purines > extracellular ATP (13):
- LOC104424835 (equilibrative nucleotide transporter 3)
- LOC104426197 (adenine/guanine permease AZG2)
- LOC104415509 (uncharacterized LOC104415509)
- LOC104453949 (probable apyrase 6)
- LOC104442687 (equilibrative nucleotide transporter 3)
- LOC104414950 (uncharacterized LOC104414950)
- Eucgr.A00710
- LOC104436314 (probable ADP,ATP carrier protein At5g56450)
- LOC104442685 (equilibrative nucleotide transporter 3)
- LOC104441105 (equilibrative nucleotide transporter 3)
- Eucgr.D00754
- Eucgr.J00134
- LOC104433930 (probable apyrase 6)
